AMP biosynthesis via salvage pathway in Haploplasma axanthum

Class: Purine metabolism. Proteins placed by automatic annotation (unreviewed entries).

Sub-pathway: AMP from ADP
Step 1 of 1: adenylate kinase (EC 2.7.4.3). Genes: MCYN0050 (NCTC10138_00467, A0A449BCD9)
  AMP + ATP = 2 ADP [RHEA:12973]

Sub-pathway: AMP from adenine
Step 1 of 1: adenine phosphoribosyltransferase (EC 2.4.2.7). Genes: apt (NCTC10138_01190, A0A449BEE8)
  AMP + diphosphate = 5-phospho-alpha-D-ribose 1-diphosphate + adenine [RHEA:16609]
